Organism: Lactobacillus amylolyticus DSM 11664. Proteins placed by automatic annotation (unreviewed entries).

Member: UTP--glucose-1-phosphate uridylyltransferase (EC 2.7.7.9). Genes: galU (HMPREF0493_1530, D4YVG9)
  alpha-D-glucose 1-phosphate + UTP + H(+) = UDP-alpha-D-glucose + diphosphate [RHEA:19889]

Pathway: nucleotide-sugar metabolism (carbohydrate metabolism) in Lactobacillus amylolyticus DSM 11664.
